Organism: Allostella humosa. Proteins placed by automatic annotation (unreviewed entries).

Other members. Genes: EDC65_2789 (A0A3N1LJ79)

Pathway: alginate biosynthesis (glycan biosynthesis) in Allostella humosa.
